Organism: Oryza brachyantha
Source: MapMan bin assignment (PLAZA 5.0)

Genes assigned to this bin (1):
- OB01G45970

MapMan bin: RNA processing > organelle machinery > RNA modification > C-to-U RNA editing > PPR-type RNA editing factor activities > RNA editing factor (CRR2)
Identifier: 16.11.3.3.4.62
Parent bin: RNA processing > organelle machinery > RNA modification > C-to-U RNA editing > PPR-type RNA editing factor activities
